Pathway: Fatty acid degradation - Cellulophaga lytica HI1
KEGG pathway clh00071
Organism: Cellulophaga lytica HI1 (Prokaryotes > Bacteria > Bacteroidota > Cellulophaga)
Genes are placed on KEGG's reference pathway by orthology. The organism may not use every step.
Class: Metabolism > Lipid metabolism

Reactions:
- (S)-3-Hydroxyhexadecanoyl-CoA <=> 3-Oxopalmitoyl-CoA. (S)-3-Hydroxyhexadecanoyl-CoA + NAD+ <=> 3-Oxopalmitoyl-CoA + NADH + H+ (R04737, EC 1.1.1.35). Catalysed by 3-hydroxyacyl-CoA dehydrogenase: IX49_12780.
- 3-Oxopalmitoyl-CoA <=> Tetradecanoyl-CoA + Acetyl-CoA. Tetradecanoyl-CoA + Acetyl-CoA <=> CoA + 3-Oxopalmitoyl-CoA (R03991, EC 2.3.1.16). Catalysed by acetyl-CoA acyltransferase: IX49_12775.
- (S)-3-Hydroxytetradecanoyl-CoA <=> 3-Oxotetradecanoyl-CoA. (S)-3-Hydroxytetradecanoyl-CoA + NAD+ <=> 3-Oxotetradecanoyl-CoA + NADH (R04739, EC 1.1.1.35). Catalysed by 3-hydroxyacyl-CoA dehydrogenase: IX49_12780.
- 3-Oxotetradecanoyl-CoA <=> Lauroyl-CoA + Acetyl-CoA. Lauroyl-CoA + Acetyl-CoA <=> CoA + 3-Oxotetradecanoyl-CoA (R03858, EC 2.3.1.16). Catalysed by acetyl-CoA acyltransferase: IX49_12775.
- (S)-3-Hydroxydodecanoyl-CoA <=> 3-Oxododecanoyl-CoA. (S)-3-Hydroxydodecanoyl-CoA + NAD+ <=> 3-Oxododecanoyl-CoA + NADH + H+ (R04741, EC 1.1.1.35). Catalysed by 3-hydroxyacyl-CoA dehydrogenase: IX49_12780.
- 3-Oxododecanoyl-CoA <=> Decanoyl-CoA + Acetyl-CoA. Decanoyl-CoA + Acetyl-CoA <=> CoA + 3-Oxododecanoyl-CoA (R04742, EC 2.3.1.16). Catalysed by acetyl-CoA acyltransferase: IX49_12775.
- (S)-Hydroxydecanoyl-CoA <=> 3-Oxodecanoyl-CoA. (S)-Hydroxydecanoyl-CoA + NAD+ <=> 3-Oxodecanoyl-CoA + NADH + H+ (R04743, EC 1.1.1.35). Catalysed by 3-hydroxyacyl-CoA dehydrogenase: IX49_12780.
- 3-Oxodecanoyl-CoA <=> Octanoyl-CoA + Acetyl-CoA. Octanoyl-CoA + Acetyl-CoA <=> CoA + 3-Oxodecanoyl-CoA (R03778, EC 2.3.1.16). Catalysed by acetyl-CoA acyltransferase: IX49_12775.
- (S)-3-Hydroxyoctanoyl-CoA <=> 3-Oxooctanoyl-CoA. (S)-3-Hydroxyoctanoyl-CoA + NAD+ <=> 3-Oxooctanoyl-CoA + NADH + H+ (R04745, EC 1.1.1.35). Catalysed by 3-hydroxyacyl-CoA dehydrogenase: IX49_12780.
- 3-Oxooctanoyl-CoA <=> Hexanoyl-CoA + Acetyl-CoA. Hexanoyl-CoA + Acetyl-CoA <=> CoA + 3-Oxooctanoyl-CoA (R04747, EC 2.3.1.16). Catalysed by acetyl-CoA acyltransferase: IX49_12775.
- (S)-Hydroxyhexanoyl-CoA <=> 3-Oxohexanoyl-CoA. (S)-Hydroxyhexanoyl-CoA + NAD+ <=> 3-Oxohexanoyl-CoA + NADH + H+ (R04748, EC 1.1.1.35). Catalysed by 3-hydroxyacyl-CoA dehydrogenase: IX49_12780.
- 3-Oxohexanoyl-CoA <=> Butanoyl-CoA + Acetyl-CoA. Acetyl-CoA + Butanoyl-CoA <=> CoA + 3-Oxohexanoyl-CoA (R01177, EC 2.3.1.16, 2.3.1.9). Catalysed by acetyl-CoA C-acetyltransferase: IX49_12100; acetyl-CoA acyltransferase: IX49_12775.
- (S)-3-Hydroxybutanoyl-CoA <=> Acetoacetyl-CoA. (S)-3-Hydroxybutanoyl-CoA + NAD+ <=> Acetoacetyl-CoA + NADH + H+ (R01975, EC 1.1.1.35). Catalysed by 3-hydroxyacyl-CoA dehydrogenase: IX49_12780.
- Acetoacetyl-CoA <=> Acetyl-CoA. 2 Acetyl-CoA <=> CoA + Acetoacetyl-CoA (R00238, EC 2.3.1.16, 2.3.1.9). Catalysed by acetyl-CoA C-acetyltransferase: IX49_12100; acetyl-CoA acyltransferase: IX49_12775.
- Hexadecanoic acid <=> Palmitoyl-CoA. ATP + Hexadecanoic acid + CoA <=> AMP + Palmitoyl-CoA + Diphosphate (R01280, EC 6.2.1.3). Catalysed by long-chain-fatty-acid---CoA ligase: IX49_12790.
- Glutaryl-CoA => Crotonoyl-CoA. Glutaryl-CoA + FAD <=> FADH2 + Crotonoyl-CoA + CO2 (R02487, EC 1.3.8.6). Catalysed by glutaryl-CoA dehydrogenase: IX49_08310.
- Aldehyde <=> Fatty acid. Aldehyde + NAD+ + H2O <=> Fatty acid + NADH + H+ (R00631, EC 1.2.1.3). Catalysed by aldehyde dehydrogenase (NAD+): IX49_07795.
- Oxidized rubredoxin => Reduced rubredoxin. 2 Reduced rubredoxin + NAD+ + H+ <=> 2 Oxidized rubredoxin + NADH (R02000, EC 1.18.1.3). Catalysed by 3-phenylpropionate/trans-cinnamate dioxygenase ferredoxin reductase component: IX49_12480.

Modules complete in this genome:
- beta-Oxidation, acyl-CoA synthesis (M00086)
